Organism: Sporolactobacillus laevolacticus DSM 442. Proteins placed by automatic annotation (unreviewed entries).

Member: UDP-N-acetylglucosamine diphosphorylase (EC 2.7.7.23); glucosamine-1-phosphate N-acetyltransferase (EC 2.3.1.157). Genes: glmU (P343_17615, V6IU17)
  N-acetyl-alpha-D-glucosamine 1-phosphate + UTP + H(+) = UDP-N-acetyl-alpha-D-glucosamine + diphosphate [RHEA:13509]
  alpha-D-glucosamine 1-phosphate + acetyl-CoA = N-acetyl-alpha-D-glucosamine 1-phosphate + CoA + H(+) [RHEA:13725]

Pathway: LPS lipid A biosynthesis (bacterial outer membrane biogenesis) in Sporolactobacillus laevolacticus DSM 442.
